# Peptidoglycan biosynthesis - Rathayibacter sp. VKM Ac-2759
KEGG pathway rath00550
Organism: Rathayibacter sp. VKM Ac-2759 (Prokaryotes > Bacteria > Actinomycetota > Rathayibacter)
Genes are placed on KEGG's reference pathway by orthology. The organism may not use every step.
Only part of this genome's gene assignments is listed here.
Class: Metabolism > Glycan biosynthesis and metabolism

## Reactions
* UDP-N-acetyl-alpha-D-glucosamine => UDP-N-acetyl-3-(1-carboxyvinyl)-D-glucosamine. Phosphoenolpyruvate + UDP-N-acetyl-alpha-D-glucosamine <=> UDP-N-acetyl-3-(1-carboxyvinyl)-D-glucosamine + Orthophosphate (R00660, EC 2.5.1.7). Catalysed by UDP-N-acetylglucosamine 1-carboxyvinyltransferase: murA (GSU68_10870).
* UDP-N-acetyl-3-(1-carboxyvinyl)-D-glucosamine => UDP-N-acetylmuramate. UDP-N-acetylmuramate + NAD+ <=> UDP-N-acetyl-3-(1-carboxyvinyl)-D-glucosamine + NADH + H+ (R03191, EC 1.3.1.98). Catalysed by UDP-N-acetylmuramate dehydrogenase: GSU68_04240.
* UDP-N-acetylmuramate => UDP-N-acetylmuramoyl-L-alanine. ATP + UDP-N-acetylmuramate + L-Alanine <=> ADP + Orthophosphate + UDP-N-acetylmuramoyl-L-alanine (R03193, EC 6.3.2.8). Catalysed by UDP-N-acetylmuramate--alanine ligase: murC (GSU68_07795).
* UDP-N-acetylmuramoyl-L-alanyl-gamma-D-glutamyl-L-lysine + D-Alanyl-D-alanine => UDPMurNAc(oyl-L-Ala-D-gamma-Glu-L-Lys-D-Ala-D-Ala). ATP + UDP-N-acetylmuramoyl-L-alanyl-gamma-D-glutamyl-L-lysine + D-Alanyl-D-alanine <=> ADP + Orthophosphate + UDPMurNAc(oyl-L-Ala-D-gamma-Glu-L-Lys-D-Ala-D-Ala) (R04573, EC 6.3.2.10). Catalysed by UDP-N-acetylmuramoyl-tripeptide--D-alanyl-D-alanine ligase: murF (GSU68_07770).
* UDP-N-acetylmuramoyl-L-alanyl-D-glutamate => UDP-N-acetylmuramoyl-L-alanyl-gamma-D-glutamyl-meso-2,6-diaminopimelate. ATP + UDP-N-acetylmuramoyl-L-alanyl-D-glutamate + meso-2,6-Diaminoheptanedioate <=> ADP + Orthophosphate + UDP-N-acetylmuramoyl-L-alanyl-gamma-D-glutamyl-meso-2,6-diaminopimelate (R02788, EC 6.3.2.13). Catalysed by UDP-N-acetylmuramoyl-L-alanyl-D-glutamate--2,6-diaminopimelate ligase: murE (GSU68_03455), murE (GSU68_07765), murE (GSU68_14080).
* UDP-N-acetylmuramoyl-L-alanyl-gamma-D-glutamyl-meso-2,6-diaminopimelate + D-Alanyl-D-alanine => UDP-N-acetylmuramoyl-L-alanyl-D-glutamyl-6-carboxy-L-lysyl-D-alanyl-D-alanine. ATP + UDP-N-acetylmuramoyl-L-alanyl-gamma-D-glutamyl-meso-2,6-diaminopimelate + D-Alanyl-D-alanine <=> ADP + Orthophosphate + UDP-N-acetylmuramoyl-L-alanyl-D-glutamyl-6-carboxy-L-lysyl-D-alanyl-D-alanine (R04617, EC 6.3.2.10). Catalysed by UDP-N-acetylmuramoyl-tripeptide--D-alanyl-D-alanine ligase: murF.
* UDP-N-acetyl-3-(1-carboxyvinyl)-D-glucosamine => UDP-N-acetylmuramate. UDP-N-acetylmuramate + NADP+ <=> UDP-N-acetyl-3-(1-carboxyvinyl)-D-glucosamine + NADPH + H+ (R03192, EC 1.3.1.98). Catalysed by UDP-N-acetylmuramate dehydrogenase: GSU68_04240.

## Other genes on the map
* GSU68_14075: D-alanyl-D-alanine carboxypeptidase family protein [K07260; EC 3.4.17.14]
